Organism: Planococcus versutus. Proteins placed by automatic annotation (unreviewed entries).

Other members. Genes: lspA (I858_013025, A0A1B1S443)

Pathway: lipoprotein biosynthesis (signal peptide cleavage) (protein modification) in Planococcus versutus.
